Fatty acid biosynthesis (odd-chain) in Salmo salar
Subsystem of 8030 (GEMsforTrophicLevels), a genome-scale metabolic model of Salmo salar. It holds 29 reactions and 2 genes.

1. HMR_2227, EC 2.3.1.85
   [ACP] + propanoyl-CoA -> CoA + propanoyl-[ACP]  (cytosol)
   Genes: ENSSSAG00000001887 or ENSSSAG00000046776

2. HMR_2228, EC 2.3.1.85
   H+ + malonyl-[ACP] + propanoyl-[ACP] -> [ACP] + 3-oxopentanoyl-[ACP] + CO2  (cytosol)
   Genes: ENSSSAG00000001887 or ENSSSAG00000046776

3. HMR_2229, EC 2.3.1.85
   3-oxopentanoyl-[ACP] + H+ + NADPH -> 3-hydroxypentanoyl-[ACP] + NADP+  (cytosol)
   Genes: ENSSSAG00000001887 or ENSSSAG00000046776

4. HMR_2230, EC 2.3.1.85
   3-hydroxypentanoyl-[ACP] -> (2E)-pentenoyl-[ACP] + H2O  (cytosol)
   Genes: ENSSSAG00000001887 or ENSSSAG00000046776

5. HMR_2231, EC 2.3.1.85
   (2E)-pentenoyl-[ACP] + H+ + NADPH -> NADP+ + pentanoyl-[ACP]  (cytosol)
   Genes: ENSSSAG00000001887 or ENSSSAG00000046776

6. HMR_2232, EC 2.3.1.85
   H+ + malonyl-[ACP] + pentanoyl-[ACP] -> [ACP] + 3-oxoheptanoyl-[ACP] + CO2  (cytosol)
   Genes: ENSSSAG00000001887 or ENSSSAG00000046776

7. HMR_2233, EC 2.3.1.85
   3-oxoheptanoyl-[ACP] + H+ + NADPH -> 3-hydroxyheptanoyl-[ACP] + NADP+  (cytosol)
   Genes: ENSSSAG00000001887 or ENSSSAG00000046776

8. HMR_2234, EC 2.3.1.85
   3-hydroxyheptanoyl-[ACP] -> (2E)-heptenoyl-[ACP] + H2O  (cytosol)
   Genes: ENSSSAG00000001887 or ENSSSAG00000046776

9. HMR_2235, EC 2.3.1.85
   (2E)-heptenoyl-[ACP] + H+ + NADPH -> heptanoyl-[ACP] + NADP+  (cytosol)
   Genes: ENSSSAG00000001887 or ENSSSAG00000046776

10. HMR_2236, EC 2.3.1.85
   H+ + heptanoyl-[ACP] + malonyl-[ACP] -> [ACP] + 3-oxononanoyl-[ACP] + CO2  (cytosol)
   Genes: ENSSSAG00000001887 or ENSSSAG00000046776

11. HMR_2237, EC 2.3.1.85
   3-oxononanoyl-[ACP] + H+ + NADPH -> 3-hydroxynonanoyl-[ACP] + NADP+  (cytosol)
   Genes: ENSSSAG00000001887 or ENSSSAG00000046776

12. HMR_2238, EC 2.3.1.85
   3-hydroxynonanoyl-[ACP] -> (2E)-nonenoyl-[ACP] + H2O  (cytosol)
   Genes: ENSSSAG00000001887 or ENSSSAG00000046776

13. HMR_2239, EC 2.3.1.85
   (2E)-nonenoyl-[ACP] + H+ + NADPH -> NADP+ + nonanoyl-[ACP]  (cytosol)
   Genes: ENSSSAG00000001887 or ENSSSAG00000046776

14. HMR_2240, EC 2.3.1.85
   H+ + malonyl-[ACP] + nonanoyl-[ACP] -> [ACP] + 3-oxoundecanoyl-[ACP] + CO2  (cytosol)
   Genes: ENSSSAG00000001887 or ENSSSAG00000046776

15. HMR_2241, EC 2.3.1.85
   3-oxoundecanoyl-[ACP] + H+ + NADPH -> 3-hydroxyundecanoyl-[ACP] + NADP+  (cytosol)
   Genes: ENSSSAG00000001887 or ENSSSAG00000046776

16. HMR_2242, EC 2.3.1.85
   3-hydroxyundecanoyl-[ACP] -> (2E)-undecenoyl-[ACP] + H2O  (cytosol)
   Genes: ENSSSAG00000001887 or ENSSSAG00000046776

17. HMR_2243, EC 2.3.1.85
   (2E)-undecenoyl-[ACP] + H+ + NADPH -> NADP+ + undecanoyl-[ACP]  (cytosol)
   Genes: ENSSSAG00000001887 or ENSSSAG00000046776

18. HMR_2244, EC 2.3.1.85
   H+ + malonyl-[ACP] + undecanoyl-[ACP] -> [ACP] + 3-oxotridecanoyl-[ACP] + CO2  (cytosol)
   Genes: ENSSSAG00000001887 or ENSSSAG00000046776

19. HMR_2245, EC 2.3.1.85
   3-oxotridecanoyl-[ACP] + H+ + NADPH -> 3-hydroxytridecanoyl-[ACP] + NADP+  (cytosol)
   Genes: ENSSSAG00000001887 or ENSSSAG00000046776

20. HMR_2246, EC 2.3.1.85
   3-hydroxytridecanoyl-[ACP] -> (2E)-tridecenoyl-[ACP] + H2O  (cytosol)
   Genes: ENSSSAG00000001887 or ENSSSAG00000046776

21. HMR_2247, EC 2.3.1.85
   (2E)-tridecenoyl-[ACP] + H+ + NADPH -> NADP+ + tridecanoyl-[ACP]  (cytosol)
   Genes: ENSSSAG00000001887 or ENSSSAG00000046776

22. HMR_2249, EC 2.3.1.85
   H+ + malonyl-[ACP] + tridecanoyl-[ACP] -> [ACP] + 3-oxopentadecanoyl-[ACP] + CO2  (cytosol)
   Genes: ENSSSAG00000001887 or ENSSSAG00000046776

23. HMR_2250, EC 2.3.1.85
   3-oxopentadecanoyl-[ACP] + H+ + NADPH -> 3-hydroxypentadecanoyl-[ACP] + NADP+  (cytosol)
   Genes: ENSSSAG00000001887 or ENSSSAG00000046776

24. HMR_2251, EC 2.3.1.85
   3-hydroxypentadecanoyl-[ACP] -> (2E)-pentadecenoyl-[ACP] + H2O  (cytosol)
   Genes: ENSSSAG00000001887 or ENSSSAG00000046776

25. HMR_2252, EC 2.3.1.85
   (2E)-pentadecenoyl-[ACP] + H+ + NADPH -> NADP+ + pentadecanoyl-[ACP]  (cytosol)
   Genes: ENSSSAG00000001887 or ENSSSAG00000046776

26. HMR_2254, EC 2.3.1.85
   H+ + malonyl-[ACP] + pentadecanoyl-[ACP] -> [ACP] + 3-oxoheptadecanoyl-[ACP] + CO2  (cytosol)
   Genes: ENSSSAG00000001887 or ENSSSAG00000046776

27. HMR_2255, EC 2.3.1.85
   3-oxoheptadecanoyl-[ACP] + H+ + NADPH -> 3-hydroxyheptadecanoyl-[ACP] + NADP+  (cytosol)
   Genes: ENSSSAG00000001887 or ENSSSAG00000046776

28. HMR_2256, EC 2.3.1.85
   3-hydroxyheptadecanoyl-[ACP] -> (2E)-heptadecenoyl-[ACP] + H2O  (cytosol)
   Genes: ENSSSAG00000001887 or ENSSSAG00000046776

29. HMR_2257, EC 2.3.1.85
   (2E)-heptadecenoyl-[ACP] + H+ + NADPH -> heptadecanoyl-[ACP] + NADP+  (cytosol)
   Genes: ENSSSAG00000001887 or ENSSSAG00000046776